MapMan bin: Chromatin organisation > post-translational histone modification > histone acetylation > HD1-type histone deacetylase family > class-I histone deacetylase activities > HDA9-PWR deacetylation complex > deacetylase component HDA9
Species: Physcomitrium patens
Database: MapMan bin assignment (MapMan store resource 542)
Identifier: 12.3.2.3.1.1.1
Parent bin: Chromatin organisation > post-translational histone modification > histone acetylation > HD1-type histone deacetylase family > class-I histone deacetylase activities > HDA9-PWR deacetylation complex

Genes assigned to this bin (1):
- pp3c6_5800v3.1
